Organism: Arabidopsis thaliana
Source: MapMan bin assignment (MapMan store resource 532)

Genes assigned to this bin (3):
- AT1G54440 (Polynucleotidyl transferase, ribonuclease H fold protein with HRDC domain-containing protein)
- AT5G35910 (Polynucleotidyl transferase, ribonuclease H fold protein with HRDC domain-containing protein)
- AT2G32415 (Polynucleotidyl transferase, ribonuclease H fold protein with HRDC domain-containing protein)

MapMan bin: RNA processing > RNA homeostasis > Exosome complex > associated co-factor activities > exoribonuclease (RRP6L)
Identifier: 16.4.2.2.1
Parent bin: RNA processing > RNA homeostasis > Exosome complex > associated co-factor activities
